Organism: Callithrix jacchus

Ligands in cell-cell communication lists:
- CD28: listed by ConnectomeDB2025; inferred from the human pair; PMID 7534620
- CTLA4: listed by ConnectomeDB2025; inferred from the human pair; PMID 35999394

Receptor: CD86